Organism: Quercus lobata
Source: MapMan bin assignment (PLAZA 5.0)

Genes assigned to this bin (1):
- LOC115970013 (myb-like transcription factor family protein)

MapMan bin: Chromatin organisation > post-translational histone modification > histone acetylation > NuA4 histone acetyltransferase complex > module shared with NuA4/SWR1 complexes > recruitment factor component SWC4
Identifier: 12.3.1.1.5.3
Parent bin: Chromatin organisation > post-translational histone modification > histone acetylation > NuA4 histone acetyltransferase complex > module shared with NuA4/SWR1 complexes
